Organism: Glycine max
Source: MapMan bin assignment (MapMan store resource 533)

IMP inner mitochondrial membrane signal peptidase heterodimer (7):
LOC100499932 LOC100526949 LOC100527429 LOC100527597 LOC100805997 LOC100807792 LOC100818627

MPP mitochondrial signal peptidase heterodimer (9):
- LOC100787769 (mitochondrial-processing peptidase subunit alpha)
- LOC100810990 (mitochondrial-processing peptidase subunit alpha)
- LOC100777553 (probable mitochondrial-processing peptidase subunit beta, mitochondrial)
- LOC100794691 (mitochondrial-processing peptidase subunit alpha)
- LOC100810996 (mitochondrial-processing peptidase subunit alpha)
- LOC100799274 (mitochondrial-processing peptidase subunit alpha)
- LOC100780666 (mitochondrial-processing peptidase subunit alpha)
- LOC100800696 (probable mitochondrial-processing peptidase subunit beta, mitochondrial)
- LOC100811552 (probable mitochondrial-processing peptidase subunit beta, mitochondrial)

Preprotein processing peptidase (3):
LOC100798627 LOC100806137 LOC100793240

Mitochondrial intermediate peptidase (1):
- LOC100794972 (mitochondrial intermediate peptidase, mitochondrial)

Preprotein processing peptidase (2):
- LOC100784579 (mitochondrial inner membrane protease ATP23)
- LOC100798754 (mitochondrial inner membrane protease ATP23)

Peptid degrading peptidase (1):
- LOC100778773 (presequence protease 2, chloroplastic/mitochondrial)

MapMan bin: Protein modification > targeting peptide maturation > mitochondrion
Identifier: 18.11.2
Parent bin: Protein modification > targeting peptide maturation
Child terms with annotated genes: Protein modification > targeting peptide maturation > mitochondrion > IMP inner mitochondrial membrane signal peptidase heterodimer (7); Protein modification > targeting peptide maturation > mitochondrion > MPP mitochondrial signal peptidase heterodimer (9); Protein modification > targeting peptide maturation > mitochondrion > preprotein processing peptidase (ICP55) (3); Protein modification > targeting peptide maturation > mitochondrion > mitochondrial intermediate peptidase (OCT1/MIP) (1); Protein modification > targeting peptide maturation > mitochondrion > preprotein processing peptidase (ATP23) (2); Protein modification > targeting peptide maturation > mitochondrion > targeting peptid degrading peptidase (PreP) (1)
